ecModel_batch_improved (Yeast-Species-GEMs, ec_Kluyveromyces_lactis_GEM): Reactions with no subsystem (part 10 of 19)
Organism: Kluyveromyces lactis
3572 reactions and 668 genes.

- 5.848e-07 prot_Q6CY12 [cytoplasm] + pmet_r_3826_REV [endoplasmic reticulum membrane] -> phosphatidylethanolamine (1-16:1, 2-18:1) [Golgi membrane]. phosphatidylethanolamine (1-16:1, 2-18:1) transport, Golgi membrane-ER membrane (reversible) (No2), encoded by Q6CY12_KLULA.
- 5.848e-07 prot_Q6CY12 [cytoplasm] + pmet_r_3890_REV [cell envelope] -> phosphatidylethanolamine (1-16:1, 2-18:1) [endoplasmic reticulum membrane]. phosphatidylethanolamine (1-16:1, 2-18:1) transport, ER membrane-cell envelope (reversible) (No2), encoded by Q6CY12_KLULA.
- 5.848e-07 prot_Q6CY12 [cytoplasm] + pmet_r_3890 [endoplasmic reticulum membrane] -> phosphatidylethanolamine (1-16:1, 2-18:1) [cell envelope]. phosphatidylethanolamine (1-16:1, 2-18:1) transport, ER membrane-cell envelope (No2), encoded by Q6CY12_KLULA.
- 5.848e-07 prot_Q6CSV1 [cytoplasm] + pmet_r_3827 [Golgi membrane] -> phosphatidylethanolamine (1-18:0, 2-18:1) [endoplasmic reticulum membrane]. phosphatidylethanolamine (1-18:0, 2-18:1) transport, Golgi membrane-ER membrane (No1), encoded by Q6CSV1_KLULA.
- phosphatidylethanolamine (1-18:0, 2-18:1) [endoplasmic reticulum membrane] -> 0.746062 phosphatidylethanolamine backbone [endoplasmic reticulum membrane] + 0.284483 C18:0 chain [cytoplasm] + 0.282467 C18:1 chain [cytoplasm]. phosphatidylethanolamine (1-18:0, 2-18:1) [endoplasmic reticulum membrane] SLIME rxn, no gene assigned. NOTES: pseudo-reaction part of the SLIMEr formalism (PR #112); units in mg/gDWh
- phosphatidylethanolamine (1-18:0, 2-18:1) [endoplasmic reticulum membrane] -> phosphatidylethanolamine (1-18:0, 2-18:1) [lipid particle]. phosphatidylethanolamine (1-18:0, 2-18:1) transport, ER membrane-lipid particle, no gene assigned.
- phosphatidylethanolamine (1-18:0, 2-18:1) [lipid particle] -> phosphatidylethanolamine (1-18:0, 2-18:1) [endoplasmic reticulum membrane]. phosphatidylethanolamine (1-18:0, 2-18:1) transport, ER membrane-lipid particle (reversible), no gene assigned.
- phosphatidylethanolamine (1-18:0, 2-18:1) [endoplasmic reticulum membrane] -> phosphatidylethanolamine (1-18:0, 2-18:1) [mitochondrial membrane]. phosphatidylethanolamine (1-18:0, 2-18:1) transport, mitochondrial membrane-ER membrane (reversible), no gene assigned.
- phosphatidylethanolamine (1-18:0, 2-18:1) [mitochondrial membrane] -> phosphatidylethanolamine (1-18:0, 2-18:1) [endoplasmic reticulum membrane]. phosphatidylethanolamine (1-18:0, 2-18:1) transport, mitochondrial membrane-ER membrane, no gene assigned.
- phosphatidylethanolamine (1-18:0, 2-18:1) [endoplasmic reticulum membrane] -> phosphatidylethanolamine (1-18:0, 2-18:1) [vacuolar membrane]. phosphatidylethanolamine (1-18:0, 2-18:1) transport, vacuolar membrane-ER membrane (reversible), no gene assigned.
- phosphatidylethanolamine (1-18:0, 2-18:1) [vacuolar membrane] -> phosphatidylethanolamine (1-18:0, 2-18:1) [endoplasmic reticulum membrane]. phosphatidylethanolamine (1-18:0, 2-18:1) transport, vacuolar membrane-ER membrane, no gene assigned.
- phosphatidylethanolamine (1-18:0, 2-18:1) -> pmet_r_3891 in the endoplasmic reticulum membrane. phosphatidylethanolamine (1-18:0, 2-18:1) transport, ER membrane-cell envelope (arm), encoded by Q6CSV1_KLULA or Q6CY12_KLULA.
- 5.848e-07 prot_Q6CSV1 [cytoplasm] + pmet_r_3891 [endoplasmic reticulum membrane] -> phosphatidylethanolamine (1-18:0, 2-18:1) [cell envelope]. phosphatidylethanolamine (1-18:0, 2-18:1) transport, ER membrane-cell envelope (No1), encoded by Q6CSV1_KLULA.
- phosphatidylethanolamine (1-18:0, 2-18:1) -> pmet_r_3891_REV in the cell envelope. phosphatidylethanolamine (1-18:0, 2-18:1) transport, ER membrane-cell envelope (reversible) (arm), encoded by Q6CSV1_KLULA or Q6CY12_KLULA.
- 5.848e-07 prot_Q6CSV1 [cytoplasm] + pmet_r_3891_REV [cell envelope] -> phosphatidylethanolamine (1-18:0, 2-18:1) [endoplasmic reticulum membrane]. phosphatidylethanolamine (1-18:0, 2-18:1) transport, ER membrane-cell envelope (reversible) (No1), encoded by Q6CSV1_KLULA.
- phosphatidylethanolamine (1-18:0, 2-18:1) -> pmet_r_3827_REV in the endoplasmic reticulum membrane. phosphatidylethanolamine (1-18:0, 2-18:1) transport, Golgi membrane-ER membrane (reversible) (arm), encoded by Q6CSV1_KLULA or Q6CY12_KLULA.
- 5.848e-07 prot_Q6CSV1 [cytoplasm] + pmet_r_3827_REV [endoplasmic reticulum membrane] -> phosphatidylethanolamine (1-18:0, 2-18:1) [Golgi membrane]. phosphatidylethanolamine (1-18:0, 2-18:1) transport, Golgi membrane-ER membrane (reversible) (No1), encoded by Q6CSV1_KLULA.
- phosphatidylethanolamine (1-18:0, 2-18:1) -> pmet_r_3827 in the Golgi membrane. phosphatidylethanolamine (1-18:0, 2-18:1) transport, Golgi membrane-ER membrane (arm), encoded by Q6CSV1_KLULA or Q6CY12_KLULA.
- 5.848e-07 prot_Q6CY12 [cytoplasm] + pmet_r_3827 [Golgi membrane] -> phosphatidylethanolamine (1-18:0, 2-18:1) [endoplasmic reticulum membrane]. phosphatidylethanolamine (1-18:0, 2-18:1) transport, Golgi membrane-ER membrane (No2), encoded by Q6CY12_KLULA.
- 5.848e-07 prot_Q6CY12 [cytoplasm] + pmet_r_3827_REV [endoplasmic reticulum membrane] -> phosphatidylethanolamine (1-18:0, 2-18:1) [Golgi membrane]. phosphatidylethanolamine (1-18:0, 2-18:1) transport, Golgi membrane-ER membrane (reversible) (No2), encoded by Q6CY12_KLULA.
- 5.848e-07 prot_Q6CY12 [cytoplasm] + pmet_r_3891_REV [cell envelope] -> phosphatidylethanolamine (1-18:0, 2-18:1) [endoplasmic reticulum membrane]. phosphatidylethanolamine (1-18:0, 2-18:1) transport, ER membrane-cell envelope (reversible) (No2), encoded by Q6CY12_KLULA.
- 5.848e-07 prot_Q6CY12 [cytoplasm] + pmet_r_3891 [endoplasmic reticulum membrane] -> phosphatidylethanolamine (1-18:0, 2-18:1) [cell envelope]. phosphatidylethanolamine (1-18:0, 2-18:1) transport, ER membrane-cell envelope (No2), encoded by Q6CY12_KLULA.
- 5.848e-07 prot_Q6CSV1 [cytoplasm] + pmet_r_3828 [Golgi membrane] -> phosphatidylethanolamine (1-18:1, 2-18:1) [endoplasmic reticulum membrane]. phosphatidylethanolamine (1-18:1, 2-18:1) transport, Golgi membrane-ER membrane (No1), encoded by Q6CSV1_KLULA.
- phosphatidylethanolamine (1-18:1, 2-18:1) [endoplasmic reticulum membrane] -> 0.744046 phosphatidylethanolamine backbone [endoplasmic reticulum membrane] + 0.564934 C18:1 chain [cytoplasm]. phosphatidylethanolamine (1-18:1, 2-18:1) [endoplasmic reticulum membrane] SLIME rxn, no gene assigned. NOTES: pseudo-reaction part of the SLIMEr formalism (PR #112); units in mg/gDWh
- phosphatidylethanolamine (1-18:1, 2-18:1) [endoplasmic reticulum membrane] -> phosphatidylethanolamine (1-18:1, 2-18:1) [lipid particle]. phosphatidylethanolamine (1-18:1, 2-18:1) transport, ER membrane-lipid particle, no gene assigned.
- phosphatidylethanolamine (1-18:1, 2-18:1) [lipid particle] -> phosphatidylethanolamine (1-18:1, 2-18:1) [endoplasmic reticulum membrane]. phosphatidylethanolamine (1-18:1, 2-18:1) transport, ER membrane-lipid particle (reversible), no gene assigned.
- phosphatidylethanolamine (1-18:1, 2-18:1) [endoplasmic reticulum membrane] -> phosphatidylethanolamine (1-18:1, 2-18:1) [mitochondrial membrane]. phosphatidylethanolamine (1-18:1, 2-18:1) transport, mitochondrial membrane-ER membrane (reversible), no gene assigned.
- phosphatidylethanolamine (1-18:1, 2-18:1) [mitochondrial membrane] -> phosphatidylethanolamine (1-18:1, 2-18:1) [endoplasmic reticulum membrane]. phosphatidylethanolamine (1-18:1, 2-18:1) transport, mitochondrial membrane-ER membrane, no gene assigned.
- phosphatidylethanolamine (1-18:1, 2-18:1) [endoplasmic reticulum membrane] -> phosphatidylethanolamine (1-18:1, 2-18:1) [vacuolar membrane]. phosphatidylethanolamine (1-18:1, 2-18:1) transport, vacuolar membrane-ER membrane (reversible), no gene assigned.
- phosphatidylethanolamine (1-18:1, 2-18:1) [vacuolar membrane] -> phosphatidylethanolamine (1-18:1, 2-18:1) [endoplasmic reticulum membrane]. phosphatidylethanolamine (1-18:1, 2-18:1) transport, vacuolar membrane-ER membrane, no gene assigned.
- phosphatidylethanolamine (1-18:1, 2-18:1) -> pmet_r_3892 in the endoplasmic reticulum membrane. phosphatidylethanolamine (1-18:1, 2-18:1) transport, ER membrane-cell envelope (arm), encoded by Q6CSV1_KLULA or Q6CY12_KLULA.
- 5.848e-07 prot_Q6CSV1 [cytoplasm] + pmet_r_3892 [endoplasmic reticulum membrane] -> phosphatidylethanolamine (1-18:1, 2-18:1) [cell envelope]. phosphatidylethanolamine (1-18:1, 2-18:1) transport, ER membrane-cell envelope (No1), encoded by Q6CSV1_KLULA.
- phosphatidylethanolamine (1-18:1, 2-18:1) -> pmet_r_3892_REV in the cell envelope. phosphatidylethanolamine (1-18:1, 2-18:1) transport, ER membrane-cell envelope (reversible) (arm), encoded by Q6CSV1_KLULA or Q6CY12_KLULA.
- 5.848e-07 prot_Q6CSV1 [cytoplasm] + pmet_r_3892_REV [cell envelope] -> phosphatidylethanolamine (1-18:1, 2-18:1) [endoplasmic reticulum membrane]. phosphatidylethanolamine (1-18:1, 2-18:1) transport, ER membrane-cell envelope (reversible) (No1), encoded by Q6CSV1_KLULA.
- phosphatidylethanolamine (1-18:1, 2-18:1) -> pmet_r_3828_REV in the endoplasmic reticulum membrane. phosphatidylethanolamine (1-18:1, 2-18:1) transport, Golgi membrane-ER membrane (reversible) (arm), encoded by Q6CSV1_KLULA or Q6CY12_KLULA.
- 5.848e-07 prot_Q6CSV1 [cytoplasm] + pmet_r_3828_REV [endoplasmic reticulum membrane] -> phosphatidylethanolamine (1-18:1, 2-18:1) [Golgi membrane]. phosphatidylethanolamine (1-18:1, 2-18:1) transport, Golgi membrane-ER membrane (reversible) (No1), encoded by Q6CSV1_KLULA.
- phosphatidylethanolamine (1-18:1, 2-18:1) -> pmet_r_3828 in the Golgi membrane. phosphatidylethanolamine (1-18:1, 2-18:1) transport, Golgi membrane-ER membrane (arm), encoded by Q6CSV1_KLULA or Q6CY12_KLULA.
- 5.848e-07 prot_Q6CY12 [cytoplasm] + pmet_r_3828 [Golgi membrane] -> phosphatidylethanolamine (1-18:1, 2-18:1) [endoplasmic reticulum membrane]. phosphatidylethanolamine (1-18:1, 2-18:1) transport, Golgi membrane-ER membrane (No2), encoded by Q6CY12_KLULA.
- 5.848e-07 prot_Q6CY12 [cytoplasm] + pmet_r_3828_REV [endoplasmic reticulum membrane] -> phosphatidylethanolamine (1-18:1, 2-18:1) [Golgi membrane]. phosphatidylethanolamine (1-18:1, 2-18:1) transport, Golgi membrane-ER membrane (reversible) (No2), encoded by Q6CY12_KLULA.
- 5.848e-07 prot_Q6CY12 [cytoplasm] + pmet_r_3892_REV [cell envelope] -> phosphatidylethanolamine (1-18:1, 2-18:1) [endoplasmic reticulum membrane]. phosphatidylethanolamine (1-18:1, 2-18:1) transport, ER membrane-cell envelope (reversible) (No2), encoded by Q6CY12_KLULA.
- 5.848e-07 prot_Q6CY12 [cytoplasm] + pmet_r_3892 [endoplasmic reticulum membrane] -> phosphatidylethanolamine (1-18:1, 2-18:1) [cell envelope]. phosphatidylethanolamine (1-18:1, 2-18:1) transport, ER membrane-cell envelope (No2), encoded by Q6CY12_KLULA.
- 0.00012237 prot_Q6CSV1 [cytoplasm] + pmet_r_4457 [extracellular] -> H+ [cytoplasm] + O-phosphoethanolamine [cytoplasm]. O-Phosphoryl-Ethanolamine transport in via proton symport (No1), encoded by Q6CSV1_KLULA.
- H+ [cytoplasm] + O-phosphoethanolamine [cytoplasm] -> H+ [endoplasmic reticulum] + O-phosphoethanolamine [endoplasmic reticulum]. O-phosphoethanolamine transport, no gene assigned. NOTES: added after Gapfilling (PR #185); MNXR135002
- H+ [endoplasmic reticulum] + O-phosphoethanolamine [endoplasmic reticulum] -> H+ [cytoplasm] + O-phosphoethanolamine [cytoplasm]. O-phosphoethanolamine transport (reversible), no gene assigned. NOTES: added after Gapfilling (PR #185); MNXR135002
- H+ + O-phosphoethanolamine -> pmet_r_4457_REV in the cytoplasm. O-Phosphoryl-Ethanolamine transport in via proton symport (reversible) (arm), encoded by Q6CSV1_KLULA or Q6CY12_KLULA.
- 0.00012237 prot_Q6CSV1 [cytoplasm] + pmet_r_4457_REV [cytoplasm] -> H+ [extracellular] + O-phosphoethanolamine [extracellular]. O-Phosphoryl-Ethanolamine transport in via proton symport (reversible) (No1), encoded by Q6CSV1_KLULA.
- H+ + O-phosphoethanolamine -> pmet_r_4457 in the extracellular. O-Phosphoryl-Ethanolamine transport in via proton symport (arm), encoded by Q6CSV1_KLULA or Q6CY12_KLULA.
- 0.00012237 prot_Q6CY12 [cytoplasm] + pmet_r_4457 [extracellular] -> H+ [cytoplasm] + O-phosphoethanolamine [cytoplasm]. O-Phosphoryl-Ethanolamine transport in via proton symport (No2), encoded by Q6CY12_KLULA.
- 0.00012237 prot_Q6CY12 [cytoplasm] + pmet_r_4457_REV [cytoplasm] -> H+ [extracellular] + O-phosphoethanolamine [extracellular]. O-Phosphoryl-Ethanolamine transport in via proton symport (reversible) (No2), encoded by Q6CY12_KLULA.
- 85.973 prot_pool -> prot_Q6CSW5 in the cytoplasm. draw_prot_Q6CSW5, encoded by Q6CSW5_KLULA.
- 35.02 prot_pool -> prot_Q6CSY2 in the cytoplasm. draw_prot_Q6CSY2, encoded by KLLA0_C16918g.
- 59.2053 prot_pool -> prot_Q6CSY3 in the cytoplasm. draw_prot_Q6CSY3, encoded by ALO_KLULA.
- 33.3658 prot_pool -> prot_Q6CSZ6 in the cytoplasm. draw_prot_Q6CSZ6, encoded by Q6CSZ6_KLULA.
- 207.411 prot_pool -> prot_Q6CT25 in the cytoplasm. draw_prot_Q6CT25, encoded by Q6CT25_KLULA.
- 36.0442 prot_pool -> prot_Q6CT60 in the cytoplasm. draw_prot_Q6CT60, encoded by HEM3.
- 74.5939 prot_pool -> prot_Q6CT61 in the cytoplasm. draw_prot_Q6CT61, encoded by LYS4.
- 21.237 prot_pool -> prot_Q6CT66 in the cytoplasm. draw_prot_Q6CT66, encoded by Q6CT66_KLULA.
- 64.9399 prot_pool -> prot_Q6CT93 in the cytoplasm. draw_prot_Q6CT93, encoded by Q6CT93_KLULA.
- 43.1632 prot_pool -> prot_Q6CT94 in the cytoplasm. draw_prot_Q6CT94, encoded by Q6CT94_KLULA.
- 33.9561 prot_pool -> prot_Q6CT99 in the cytoplasm. draw_prot_Q6CT99, encoded by KLLA0_C14300g.
- alpha-D-Glucose 6-phosphate + 1.4245e-07 prot_Q6CT99 -> beta-D-Glucose 6-phosphate in the cytoplasm. alpha-D-Glucose 6-phosphate ketol-isomerase (No1), encoded by KLLA0_C14300g.
- beta-D-Glucose 6-phosphate + 6.2282e-07 prot_Q6CT99 -> alpha-D-Glucose 6-phosphate in the cytoplasm. alpha-D-Glucose 6-phosphate ketol-isomerase (reversible) (No1), encoded by KLLA0_C14300g.
- 203.506 prot_pool -> prot_Q6CTB0 in the cytoplasm. draw_prot_Q6CTB0, encoded by Q6CTB0_KLULA.
- 29.9753 prot_pool -> prot_Q6CTD5 in the cytoplasm. draw_prot_Q6CTD5, encoded by RPIA_KLULA.
- 36.1864 prot_pool -> prot_Q6CTF4 in the cytoplasm. draw_prot_Q6CTF4, encoded by Q6CTF4_KLULA.
- 16.3712 prot_pool -> prot_Q6CTL2 in the cytoplasm. draw_prot_Q6CTL2, encoded by KLLA0_C11803g.
- 26.9602 prot_pool -> prot_Q6CTL9 in the cytoplasm. draw_prot_Q6CTL9, encoded by Q6CTL9_KLULA.
- 50.5841 prot_pool -> prot_Q6CTV8 in the cytoplasm. draw_prot_Q6CTV8, encoded by Q6CTV8_KLULA.
- 51.0237 prot_pool -> prot_Q6CTW6 in the cytoplasm. draw_prot_Q6CTW6, encoded by COX10.
- 50.9364 prot_pool -> prot_Q6CTX5 in the cytoplasm. draw_prot_Q6CTX5, encoded by KLLA0_C09306g.
- 48.0709 prot_pool -> prot_Q6CTX8 in the cytoplasm. draw_prot_Q6CTX8, encoded by PYRD2_KLULA.
- (S)-dihydroorotate [cytoplasm] + ubiquinone-6 [mitochondrion] + 3.23e-06 prot_Q6CTX8 [cytoplasm] -> orotate [cytoplasm] + ubiquinol-6 [mitochondrion]. (S)-dihydroorotate:quinone oxidoreductase (No1), encoded by PYRD2_KLULA.
- orotate [cytoplasm] + ubiquinol-6 [mitochondrion] + 0.00012626 prot_Q6CTX8 [cytoplasm] -> (S)-dihydroorotate [cytoplasm] + ubiquinone-6 [mitochondrion]. (S)-dihydroorotate:quinone oxidoreductase (reversible) (No1), encoded by PYRD2_KLULA.
- 205.647 prot_pool -> prot_Q6CTZ4 in the cytoplasm. draw_prot_Q6CTZ4, encoded by KLLA0_C08888g.
- 33.7263 prot_pool -> prot_Q6CU01 in the cytoplasm. draw_prot_Q6CU01, encoded by Q6CU01_KLULA.
- 60.7464 prot_pool -> prot_Q6CU06 in the cytoplasm. draw_prot_Q6CU06, encoded by Q6CU06_KLULA.
- 129.348 prot_pool -> prot_Q6CU16 in the cytoplasm. draw_prot_Q6CU16, encoded by Q6CU16_KLULA.
- 98.6061 prot_pool -> prot_Q6CU38 in the cytoplasm. draw_prot_Q6CU38, encoded by Q6CU38_KLULA.
- 45.5048 prot_pool -> prot_Q6CU57 in the cytoplasm. draw_prot_Q6CU57, encoded by Q6CU57_KLULA.
- 58.5544 prot_pool -> prot_Q6CU71 in the cytoplasm. draw_prot_Q6CU71, encoded by GUAA_KLULA.
- 48.9708 prot_pool -> prot_Q6CU75 in the cytoplasm. draw_prot_Q6CU75, encoded by Q6CU75_KLULA.
- 26.1583 prot_pool -> prot_Q6CU83 in the cytoplasm. draw_prot_Q6CU83, encoded by KLLA0_C06908g.
- 37.4892 prot_pool -> prot_Q6CU92 in the cytoplasm. draw_prot_Q6CU92, encoded by Q6CU92_KLULA.
- 58.3369 prot_pool -> prot_Q6CU99 in the cytoplasm. draw_prot_Q6CU99, encoded by SMP3.
- 128.664 prot_pool -> prot_Q6CUD3 in the cytoplasm. draw_prot_Q6CUD3, encoded by KLLA0_C05764g.
- 55.0005 prot_pool -> prot_Q6CUE2 in the cytoplasm. draw_prot_Q6CUE2, encoded by Q6CUE2_KLULA.
- 12.0064 prot_pool -> prot_Q6CUF8 in the cytoplasm. draw_prot_Q6CUF8, encoded by Q6CUF8_KLULA.
- 30.8785 prot_pool -> prot_Q6CUI0 in the cytoplasm. draw_prot_Q6CUI0, encoded by EFM7_KLULA.
- 47.9592 prot_pool -> prot_Q6CUL4 in the cytoplasm. draw_prot_Q6CUL4, encoded by KLLA0_C04004g.
- 37.5944 prot_pool -> prot_Q6CUN1 in the cytoplasm. draw_prot_Q6CUN1, encoded by COQ3.
- 40.49 prot_pool -> prot_Q6CUN5 in the cytoplasm. draw_prot_Q6CUN5, encoded by KLLA0_C03542g.
- 36.596 prot_pool -> prot_Q6CUN7 in the cytoplasm. draw_prot_Q6CUN7, encoded by RBK1.
- 86.6003 prot_pool -> prot_Q6CUP0 in the cytoplasm. draw_prot_Q6CUP0, encoded by Q6CUP0_KLULA.
- 52.2141 prot_pool -> prot_Q6CUR9 in the cytoplasm. draw_prot_Q6CUR9, encoded by COQ6.
- 44.7579 prot_pool -> prot_Q6CUS0 in the cytoplasm. draw_prot_Q6CUS0, encoded by Q6CUS0_KLULA.
- 136.046 prot_pool -> prot_Q6CUV2 in the cytoplasm. draw_prot_Q6CUV2, encoded by ATG26.
- 42.2505 prot_pool -> prot_Q6CUW4 in the cytoplasm. draw_prot_Q6CUW4, encoded by KLLA0_C01782g.
- 11.5651 prot_pool -> prot_Q6CUY6 in the cytoplasm. draw_prot_Q6CUY6, encoded by Q6CUY6_KLULA.
- 53.7566 prot_pool -> prot_Q6CUZ3 in the cytoplasm. draw_prot_Q6CUZ3, encoded by HXKG_KLULA.
- 47.3778 prot_pool -> prot_Q6CV11 in the cytoplasm. draw_prot_Q6CV11, encoded by PBN1.
- 34.0332 prot_pool -> prot_Q6CV53 in the cytoplasm. draw_prot_Q6CV53, encoded by KLLA0_B14707g.
- 24.7552 prot_pool -> prot_Q6CV75 in the cytoplasm. draw_prot_Q6CV75, encoded by Q6CV75_KLULA.
- 22.5725 prot_pool -> prot_Q6CVB5 in the cytoplasm. draw_prot_Q6CVB5, encoded by Q6CVB5_KLULA.
- 54.1476 prot_pool -> prot_Q6CVC0 in the cytoplasm. draw_prot_Q6CVC0, encoded by Q6CVC0_KLULA.
- 41.9098 prot_pool -> prot_Q6CVD6 in the cytoplasm. draw_prot_Q6CVD6, encoded by Q6CVD6_KLULA.
- 74.949 prot_pool -> prot_Q6CVE8 in the cytoplasm. draw_prot_Q6CVE8, encoded by Q6CVE8_KLULA.
- 46.3725 prot_pool -> prot_Q6CVF4 in the cytoplasm. draw_prot_Q6CVF4, encoded by Q6CVF4_KLULA.
- 53.6065 prot_pool -> prot_Q6CVG7 in the cytoplasm. draw_prot_Q6CVG7, encoded by Q6CVG7_KLULA.
- 72.2618 prot_pool -> prot_Q6CVG8 in the cytoplasm. draw_prot_Q6CVG8, encoded by NDOR1_KLULA.
- 59.4451 prot_pool -> prot_Q6CVJ2 in the cytoplasm. draw_prot_Q6CVJ2, encoded by Q6CVJ2_KLULA.
- 18.4296 prot_pool -> prot_Q6CVQ1 in the cytoplasm. draw_prot_Q6CVQ1, encoded by Q6CVQ1_KLULA.
- pmet_r_0043 + 1.3643e-05 prot_Q6CVQ1 -> 3-hexaprenyl-4,5-dihydroxybenzoic acid in the cytoplasm. 3-hexaprenyl-4,5-dihydroxybenzoate hydroxylase (No1), encoded by Q6CVQ1_KLULA.
- 84.2405 prot_pool -> prot_Q6CVQ7 in the cytoplasm. draw_prot_Q6CVQ7, encoded by Q6CVQ7_KLULA.
- 15.9421 prot_pool -> prot_Q6CVT2 in the cytoplasm. draw_prot_Q6CVT2, encoded by Q6CVT2_KLULA.
- 51.6197 prot_pool -> prot_Q6CVU2 in the cytoplasm. draw_prot_Q6CVU2, encoded by ALG1.
- 7.1425 prot_pool -> prot_Q6CVX3 in the cytoplasm. draw_prot_Q6CVX3, encoded by Q6CVX3_KLULA.
- 30.2525 prot_pool -> prot_Q6CVY3 in the cytoplasm. draw_prot_Q6CVY3, encoded by Q6CVY3_KLULA.
- 39.3985 prot_pool -> prot_Q6CW13 in the cytoplasm. draw_prot_Q6CW13, encoded by Q6CW13_KLULA.
- 23.1391 prot_pool -> prot_Q6CW14 in the cytoplasm. draw_prot_Q6CW14, encoded by Q6CW14_KLULA.
- 39.0404 prot_pool -> prot_Q6CW24 in the cytoplasm. draw_prot_Q6CW24, encoded by CCPR_KLULA.
- 105.515 prot_pool -> prot_Q6CW36 in the cytoplasm. draw_prot_Q6CW36, encoded by MCD4.
- 101.957 prot_pool -> prot_Q6CW49 in the cytoplasm. draw_prot_Q6CW49, encoded by Q6CW49_KLULA.
- 43.404 prot_pool -> prot_Q6CW56 in the cytoplasm. draw_prot_Q6CW56, encoded by Q6CW56_KLULA.
- 23.6308 prot_pool -> prot_Q6CW58 in the cytoplasm. draw_prot_Q6CW58, encoded by Q6CW58_KLULA.
- 214.653 prot_pool -> prot_Q6CW93 in the cytoplasm. draw_prot_Q6CW93, encoded by Q6CW93_KLULA.
- 56.4161 prot_pool -> prot_Q6CWA8 in the cytoplasm. draw_prot_Q6CWA8, encoded by Q6CWA8_KLULA.
- 47.9072 prot_pool -> prot_Q6CWC1 in the cytoplasm. draw_prot_Q6CWC1, encoded by OAT_KLULA.
- 162.155 prot_pool -> prot_Q6CWC2 in the cytoplasm. draw_prot_Q6CWC2, encoded by NTE1.
- 117.909 prot_pool -> prot_Q6CWE9 in the cytoplasm. draw_prot_Q6CWE9, encoded by Q6CWE9_KLULA.
- 6.6297 prot_pool -> prot_Q6CWG1 in the cytoplasm. draw_prot_Q6CWG1, encoded by Q6CWG1_KLULA.
- 63.2658 prot_pool -> prot_Q6CWG3 in the cytoplasm. draw_prot_Q6CWG3, encoded by Q6CWG3_KLULA.
- 38.8988 prot_pool -> prot_Q6CWI3 in the cytoplasm. draw_prot_Q6CWI3, encoded by Q6CWI3_KLULA.
- 43.6496 prot_pool -> prot_Q6CWI6 in the cytoplasm. draw_prot_Q6CWI6, encoded by Q6CWI6_KLULA.
- 1.8057e-09 prot_Q6CWI6 + pmet_r_4403 -> diphosphate + phosphate in the cytoplasm. Triphosphate phosphohydrolase (No1), encoded by Q6CWI6_KLULA.
- 39.2472 prot_pool -> prot_Q6CWJ6 in the cytoplasm. draw_prot_Q6CWJ6, encoded by QCR2.
- 29.8623 prot_pool -> prot_Q6CWK5 in the cytoplasm. draw_prot_Q6CWK5, encoded by Q6CWK5_KLULA.
- 48.0743 prot_pool -> prot_Q6CWK6 in the cytoplasm. draw_prot_Q6CWK6, encoded by Q6CWK6_KLULA.
- 8.2796 prot_pool -> prot_Q6CWK8 in the cytoplasm. draw_prot_Q6CWK8, encoded by Q6CWK8_KLULA.
- 6.7288 prot_pool -> prot_Q6CWK9 in the cytoplasm. draw_prot_Q6CWK9, encoded by COX9.
- 128.988 prot_pool -> prot_Q6CWN2 in the cytoplasm. draw_prot_Q6CWN2, encoded by Q6CWN2_KLULA.
- 5-diphospho-1D-myo-inositol pentakisphosphate + 2 H+ + phosphate + 7.3099e-06 prot_Q6CWN2 -> 4,5-bis(diphospho)-1D-myo-inositol tetrakisphosphate + H2O in the cytoplasm. 5PP-IP5 pyrophosphorylation to 4,5-PP2-IP4 (No1), encoded by Q6CWN2_KLULA.
- 4,5-bis(diphospho)-1D-myo-inositol tetrakisphosphate + H2O + 7.3099e-06 prot_Q6CWN2 -> 5-diphospho-1D-myo-inositol pentakisphosphate + 2 H+ + phosphate in the cytoplasm. 5PP-IP5 pyrophosphorylation to 4,5-PP2-IP4 (reversible) (No1), encoded by Q6CWN2_KLULA.
- 5-diphospho-1D-myo-inositol pentakisphosphate + H2O -> 2 H+ + myo-inositol hexakisphosphate + phosphate in the cytoplasm. 5-diphosphoinositol-1,2,3,4,6-pentakisphosphate diphosphohydrolase (EC 3.6.1.52, 3.6.1.60), encoded by Q6CJ99_KLULA.
- 5-diphospho-1D-myo-inositol pentakisphosphate + 2 H+ + phosphate + 7.3099e-06 prot_Q6CWN2 -> 5,6-bis(diphospho)-1D-myo-inositol tetrakisphosphate + H2O in the cytoplasm. 5PP-IP5 pyrophosphorylation to 5,6-PP2-IP4 (No1), encoded by Q6CWN2_KLULA.
- 5,6-bis(diphospho)-1D-myo-inositol tetrakisphosphate + 3 H2O -> 6 H+ + myo-inositol 1,3,4,5,6-pentakisphosphate + 3 phosphate in the cytoplasm. diphosphoinositol-1,3,4,6-tetrakisphosphate diphosphohydrolase (EC 3.6.1.52, 3.6.1.60), encoded by Q6CJ99_KLULA.
- myo-inositol 1,3,4,5,6-pentakisphosphate [cytoplasm] -> myo-inositol 1,3,4,5,6-pentakisphosphate [nucleus]. 1D-myo-inositol 1,3,4,5,6-pentakisphosphate diffusion, no gene assigned.
- myo-inositol 1,3,4,5,6-pentakisphosphate [nucleus] -> myo-inositol 1,3,4,5,6-pentakisphosphate [cytoplasm]. 1D-myo-inositol 1,3,4,5,6-pentakisphosphate diffusion (reversible), no gene assigned.
- 5,6-bis(diphospho)-1D-myo-inositol tetrakisphosphate + H2O + 7.3099e-06 prot_Q6CWN2 -> 5-diphospho-1D-myo-inositol pentakisphosphate + 2 H+ + phosphate in the cytoplasm. 5PP-IP5 pyrophosphorylation to 5,6-PP2-IP4 (reversible) (No1), encoded by Q6CWN2_KLULA.
- 227.884 prot_pool -> prot_Q6CWN6 in the cytoplasm. draw_prot_Q6CWN6, encoded by Q6CWN6_KLULA.
- 57.128 prot_pool -> prot_Q6CWQ0 in the cytoplasm. draw_prot_Q6CWQ0, encoded by ALG2.
- 63.6597 prot_pool -> prot_Q6CWQ8 in the cytoplasm. draw_prot_Q6CWQ8, encoded by PUS1.
- 78.4118 prot_pool -> prot_Q6CWT7 in the cytoplasm. draw_prot_Q6CWT7, encoded by PPN1.
- 1.8057e-09 prot_Q6CWT7 + pmet_r_4403 -> diphosphate + phosphate in the cytoplasm. Triphosphate phosphohydrolase (No2), encoded by PPN1.
- 62.8332 prot_pool -> prot_Q6CWU6 in the cytoplasm. draw_prot_Q6CWU6, encoded by KLLA0_B01397g.
- 20.6425 prot_pool -> prot_Q6CWV0 in the cytoplasm. draw_prot_Q6CWV0, encoded by APT_KLULA.
- 64.7953 prot_pool -> prot_Q6CWV1 in the cytoplasm. draw_prot_Q6CWV1, encoded by DOT1.
- 15.2236 prot_pool -> prot_Q6CWV8 in the cytoplasm. draw_prot_Q6CWV8, encoded by Q6CWV8_KLULA.
- 63.1638 prot_pool -> prot_Q6CWY5 in the cytoplasm. draw_prot_Q6CWY5, encoded by Q6CWY5_KLULA.
- 35.546 prot_pool -> prot_Q6CX23 in the cytoplasm. draw_prot_Q6CX23, encoded by G3P2_KLULA.
- 45.2572 prot_pool -> prot_Q6CX88 in the cytoplasm. draw_prot_Q6CX88, encoded by Q6CX88_KLULA.
- 68.4526 prot_pool -> prot_Q6CX94 in the cytoplasm. draw_prot_Q6CX94, encoded by Q6CX94_KLULA.
- 56.4747 prot_pool -> prot_Q6CX97 in the cytoplasm. draw_prot_Q6CX97, encoded by Q6CX97_KLULA.
- 62.6263 prot_pool -> prot_Q6CXA4 in the cytoplasm. draw_prot_Q6CXA4, encoded by Q6CXA4_KLULA.
- 51.2864 prot_pool -> prot_Q6CXA9 in the cytoplasm. draw_prot_Q6CXA9, encoded by HER2.
- 141.449 prot_pool -> prot_Q6CXE8 in the cytoplasm. draw_prot_Q6CXE8, encoded by Q6CXE8_KLULA.
- H2O [vacuole] + Ca(2+) [cytoplasm] + ATP [vacuole] + 9.2593e-05 prot_Q6CXE8 [cytoplasm] -> H+ [vacuole] + phosphate [vacuole] + Ca(2+) [vacuole] + ADP [vacuole]. Calcium-transporting ATPase 2 (EC 3.6.3.8) (Vacuolar Ca(2+)-ATPase) (No1), encoded by Q6CXE8_KLULA.
- 61.913 prot_pool -> prot_Q6CXG2 in the cytoplasm. draw_prot_Q6CXG2, encoded by Q6CXG2_KLULA.
- 38.7956 prot_pool -> prot_Q6CXG5 in the cytoplasm. draw_prot_Q6CXG5, encoded by Q6CXG5_KLULA.
- 87.0839 prot_pool -> prot_Q6CXK3 in the cytoplasm. draw_prot_Q6CXK3, encoded by Q6CXK3_KLULA.
- 52.2605 prot_pool -> prot_Q6CXM1 in the cytoplasm. draw_prot_Q6CXM1, encoded by Q6CXM1_KLULA.
- 81.293 prot_pool -> prot_Q6CXP5 in the cytoplasm. draw_prot_Q6CXP5, encoded by SET2.
- 36.6046 prot_pool -> prot_Q6CXR0 in the cytoplasm. draw_prot_Q6CXR0, encoded by Q6CXR0_KLULA.
- 47.0778 prot_pool -> prot_Q6CXT5 in the cytoplasm. draw_prot_Q6CXT5, encoded by KLLA0_A05709g.
- 45.788 prot_pool -> prot_Q6CXU7 in the cytoplasm. draw_prot_Q6CXU7, encoded by Q6CXU7_KLULA.
- 24.6599 prot_pool -> prot_Q6CXV0 in the cytoplasm. draw_prot_Q6CXV0, encoded by CPD1.
- 2',3'-cyclic AMP + H+ + H2O + 2.9551e-07 prot_Q6CXV0 -> adenosine 2'-phosphate in the cytoplasm. ADP-ribose 2,3-cyclic phosphodiesterase (No1), encoded by CPD1.
- adenosine 2'-phosphate + H2O -> adenosine + phosphate in the cytoplasm. alkaline phosphatase (EC 3.1.3.-), no gene assigned. NOTES: added after the Biolog update (PR #149); rhea:37343;adenosine 2'-phosphate_P Source
- adenosine 2'-phosphate [cytoplasm] + H+ [cytoplasm] -> H+ [extracellular] + adenosine 2'-phosphate [extracellular]. Adenosine- 2'-Monophosphate transport in via proton symport (reversible), no gene assigned. NOTES: added after the Biolog update (PR #149); seed:rxn05721;CMP_P Source
- H+ [extracellular] + adenosine 2'-phosphate [extracellular] -> adenosine 2'-phosphate [cytoplasm] + H+ [cytoplasm]. Adenosine- 2'-Monophosphate transport in via proton symport, no gene assigned. NOTES: added after the Biolog update (PR #149); seed:rxn05721;CMP_P Source
- 85.9367 prot_pool -> prot_Q6CXX1 in the cytoplasm. draw_prot_Q6CXX1, encoded by Q6CXX1_KLULA.
- 22.2334 prot_pool -> prot_Q6CXY0 in the cytoplasm. draw_prot_Q6CXY0, encoded by ALG13.
- 152.121 prot_pool -> prot_Q6CY12 in the cytoplasm. draw_prot_Q6CY12, encoded by Q6CY12_KLULA.
- 59.3492 prot_pool -> prot_Q6CY30 in the cytoplasm. draw_prot_Q6CY30, encoded by Q6CY30_KLULA.
- 18.9447 prot_pool -> prot_Q6CY31 in the cytoplasm. draw_prot_Q6CY31, encoded by Q6CY31_KLULA.
- 102.522 prot_pool -> prot_Q6CY51 in the cytoplasm. draw_prot_Q6CY51, encoded by Q6CY51_KLULA.
- H2O [Golgi] + Ca(2+) [cytoplasm] + ATP [Golgi] + 9.2593e-05 prot_Q6CY51 [cytoplasm] -> H+ [Golgi] + phosphate [Golgi] + Ca(2+) [Golgi] + ADP [Golgi]. Calcium-transporting ATPase 2 (EC 3.6.3.8) (Golgi Ca(2+)-ATPase) (No1), encoded by Q6CY51_KLULA.
- 44.0302 prot_pool -> prot_Q6CY52 in the cytoplasm. draw_prot_Q6CY52, encoded by Q6CY52_KLULA.
- 44.1884 prot_pool -> prot_Q6CY71 in the cytoplasm. draw_prot_Q6CY71, encoded by Q6CY71_KLULA.
- 31.8041 prot_pool -> prot_Q6CY81 in the cytoplasm. draw_prot_Q6CY81, encoded by Q6CY81_KLULA.
- 6.8979e-06 prot_Q6CY81 + pmet_r_4491 -> NADP(+) + D-arabinitol in the cytoplasm. arabinose reductase (D-arabinose) (No1), encoded by Q6CY81_KLULA.
- 47.4657 prot_pool -> prot_Q6CY84 in the cytoplasm. draw_prot_Q6CY84, encoded by ISN1.
- 41.7982 prot_pool -> prot_Q6CYB3 in the cytoplasm. draw_prot_Q6CYB3, encoded by ERG6.
- 49.188 prot_pool -> prot_Q6CYD7 in the cytoplasm. draw_prot_Q6CYD7, encoded by Q6CYD7_KLULA.
- 70.6351 prot_pool -> prot_Q6CYH3 in the cytoplasm. draw_prot_Q6CYH3, encoded by Q6CYH3_KLULA.
- 34.9704 prot_pool -> prot_Q6CYI1 in the cytoplasm. draw_prot_Q6CYI1, encoded by THI4.
- 53.377 prot_pool -> prot_Q6HA23 in the cytoplasm. draw_prot_Q6HA23, encoded by GSHR_KLULA.
- 38.1028 prot_pool -> prot_Q6HA24 in the cytoplasm. draw_prot_Q6HA24, encoded by TRXB_KLULA.
- 46.5171 prot_pool -> prot_Q70CP7 in the cytoplasm. draw_prot_Q70CP7, encoded by ENO_KLULA.
- 39.3191 prot_pool -> prot_Q70SJ2 in the cytoplasm. draw_prot_Q70SJ2, encoded by MPG1_KLULA.
- 34.9886 prot_pool -> prot_Q7Z895 in the cytoplasm. draw_prot_Q7Z895, encoded by PYRD1_KLULA.
- 41.6764 prot_pool -> prot_Q874T6 in the cytoplasm. draw_prot_Q874T6, encoded by GLNA_KLULA.
- 54.9162 prot_pool -> prot_Q875M9 in the cytoplasm. draw_prot_Q875M9, encoded by KPYK_KLULA.
- 60.3809 prot_pool -> prot_Q8NJ72 in the cytoplasm. draw_prot_Q8NJ72, encoded by ACEA_KLULA.
- 48.1055 prot_pool -> prot_Q92441 in the cytoplasm. draw_prot_Q92441, encoded by CYSD_KLULA.
- 39.5993 prot_pool -> prot_Q9C2U0 in the cytoplasm. draw_prot_Q9C2U0, encoded by ALF_KLULA.
- 56.8628 prot_pool -> prot_Q9HEM6 in the cytoplasm. draw_prot_Q9HEM6, encoded by GDA1.
- H2O [Golgi] + UDP [Golgi] + 7.2527e-08 prot_Q9HEM6 [cytoplasm] -> H+ [Golgi] + phosphate [Golgi] + UMP [Golgi]. nucleoside diphosphatase (No1), encoded by GDA1.
- GDP [Golgi] + H2O [Golgi] + 7.2527e-08 prot_Q9HEM6 [cytoplasm] -> GMP [Golgi] + H+ [Golgi] + phosphate [Golgi]. nucleoside-diphosphatase (GDP), Golgi (No1), encoded by GDA1.
- GDP-alpha-D-mannose [cytoplasm] + GMP [Golgi] -> GDP-alpha-D-mannose [Golgi] + GMP [cytoplasm]. GDP-mannose antiport, encoded by GMT_KLULA.
- GDP-alpha-D-mannose [Golgi] -> GDP-alpha-D-mannose [cytoplasm]. GDP-alpha-D-mannose transport (reversible), encoded by GMT_KLULA.
- GDP-alpha-D-mannose [cytoplasm] -> GDP-alpha-D-mannose [Golgi]. GDP-alpha-D-mannose transport, encoded by GMT_KLULA.
- 68.348 prot_pool -> prot_Q9Y746 in the cytoplasm. draw_prot_Q9Y746, encoded by INV_KLULA.
- raffinose [extracellular] + 1.9841e-06 prot_Q9Y746 [cytoplasm] -> D-fructose [extracellular] + melibiose [extracellular]. raffinose invertase (No1), encoded by INV_KLULA.
- 75.104 prot_pool -> prot_Q9Y7B5 in the cytoplasm. draw_prot_Q9Y7B5, encoded by ACS2.
- D-arabinose + NAD -> D-arabinono-1,4-lactone + H+ + NADH in the cytoplasm. D-arabinose 1-dehydrogenase (NAD) (EC 1.1.1.116), encoded by Q6CIG5_KLULA.
- geranylgeranyl diphosphate + isopentenyl diphosphate -> diphosphate + pentaprenyl diphosphate in the cytoplasm. geranylgeranyltranstransferase, no gene assigned.
- pentaprenyl diphosphate [cytoplasm] -> pentaprenyl diphosphate [mitochondrion]. pentaprenyl diphosphate transport, no gene assigned.
- pentaprenyl diphosphate [mitochondrion] -> pentaprenyl diphosphate [cytoplasm]. pentaprenyl diphosphate transport (reversible), no gene assigned.
- alpha-D-glucosamine 6-phosphate + H2O -> ammonium + D-fructose 6-phosphate in the cytoplasm. glucosamine-6-phosphate deaminase, no gene assigned.
- D-fructose 6-phosphate -> D-tagatofuranose 6-phosphate in the cytoplasm. D-tagatose 6-phosphate 4-epimerase (reversible), no gene assigned. NOTES: added after the Biolog update (PR #149); D-tagatose_C Source
- D-tagatofuranose 6-phosphate -> D-fructose 6-phosphate in the cytoplasm. D-tagatose 6-phosphate 4-epimerase, no gene assigned. NOTES: added after the Biolog update (PR #149); D-tagatose_C Source
- 2 glutathione + hydrogen peroxide -> glutathione disulfide + 2 H2O in the mitochondrion. glutathione peroxidase, mitochondria, encoded by Q6CVT2_KLULA.
- glutathione disulfide + 2 H2O -> 2 glutathione + hydrogen peroxide in the mitochondrion. glutathione peroxidase, mitochondria (reversible), encoded by Q6CVT2_KLULA.
- H2O + L-asparagine -> ammonium + L-aspartate in the extracellular. L-asparaginase (EC 3.5.1.1), encoded by Q6CQZ8_KLULA.
- 10-formyl-THF + L-tyrosine -> H+ + N-formyl-L-tyrosine + THF in the cytoplasm. L-tyrosine N-formyltransferase, encoded by Q6CU90_KLULA.
- cis-aconitate -> trans-aconitate in the mitochondrion. spontaneous cis-aconitate(3-) to trans-aconitate, no gene assigned.
- trans-aconitate -> cis-aconitate in the mitochondrion. spontaneous cis-aconitate(3-) to trans-aconitate (reversible), no gene assigned.
- cis-aconitate -> trans-aconitate in the cytoplasm. spontaneous cis-aconitate(3-) to trans-aconitate, no gene assigned.
- trans-aconitate -> cis-aconitate in the cytoplasm. spontaneous cis-aconitate(3-) to trans-aconitate (reversible), no gene assigned.
- 9H-xanthine + PRPP -> diphosphate + xanthosine-5-phosphate in the cytoplasm. xanthine phosphoribosyltransferase (EC 2.4.2.-), encoded by Q6CWH1_KLULA.
- 3-hydroxybutanoyl-ACP -> H2O + trans-but-2-enoyl-ACP in the mitochondrion. 3-hydroxyacyl-thioester dehydratase (trans-but-2-enoyl-ACP) (EC 4.2.1.-), encoded by Q6CNH0_KLULA.
- H2O + trans-but-2-enoyl-ACP -> 3-hydroxybutanoyl-ACP in the mitochondrion. 3-hydroxyacyl-thioester dehydratase (trans-but-2-enoyl-ACP) (reversible) (EC 4.2.1.-), encoded by Q6CNH0_KLULA.
- 3-hydroxyhexanoyl-ACP -> H2O + trans-hex-2-enoyl-ACP in the mitochondrion. 3-hydroxyacyl-thioester dehydratase (trans-hex-2-enoyl-ACP) (EC 4.2.1.-), encoded by Q6CNH0_KLULA.
- H2O + trans-hex-2-enoyl-ACP -> 3-hydroxyhexanoyl-ACP in the mitochondrion. 3-hydroxyacyl-thioester dehydratase (trans-hex-2-enoyl-ACP) (reversible) (EC 4.2.1.-), encoded by Q6CNH0_KLULA.
- 3-hydroxyoctanoyl-ACP -> H2O + trans-oct-2-enoyl-ACP in the mitochondrion. 3-hydroxyacyl-thioester dehydratase (trans-oct-2-enoyl-ACP) (EC 4.2.1.-), encoded by Q6CNH0_KLULA.
- H2O + trans-oct-2-enoyl-ACP -> 3-hydroxyoctanoyl-ACP in the mitochondrion. 3-hydroxyacyl-thioester dehydratase (trans-oct-2-enoyl-ACP) (reversible) (EC 4.2.1.-), encoded by Q6CNH0_KLULA.
- coenzyme A + ATP + behenate -> docosanoyl-CoA + AMP + diphosphate in the endoplasmic reticulum membrane. fatty-acid--CoA ligase (behenate), ER membrane, encoded by Q6CW52_KLULA.
- docosanoyl-CoA + AMP + diphosphate -> coenzyme A + ATP + behenate in the endoplasmic reticulum membrane. fatty-acid--CoA ligase (behenate), ER membrane (reversible), encoded by Q6CW52_KLULA.
- docosanoyl-CoA [endoplasmic reticulum membrane] -> docosanoyl-CoA [cytoplasm]. docosanoyl-CoA transport, cytoplasm-ER membrane (reversible), no gene assigned.
- docosanoyl-CoA [cytoplasm] -> docosanoyl-CoA [endoplasmic reticulum membrane]. docosanoyl-CoA transport, cytoplasm-ER membrane, no gene assigned.
- docosanoyl-CoA [cytoplasm] -> docosanoyl-CoA [lipid particle]. docosanoyl-CoA transport, lipid particle-cytoplasm (reversible), no gene assigned.
- docosanoyl-CoA [lipid particle] -> docosanoyl-CoA [cytoplasm]. docosanoyl-CoA transport, lipid particle-cytoplasm, no gene assigned.
- docosanoyl-CoA [cytoplasm] -> docosanoyl-CoA [cell envelope]. docosanoyl-CoA transport, cell envelope-cytoplasm (reversible), no gene assigned.
- docosanoyl-CoA [cell envelope] -> docosanoyl-CoA [cytoplasm]. docosanoyl-CoA transport, cell envelope-cytoplasm, no gene assigned.
- diphosphate + AMP + docosanoyl-CoA -> coenzyme A + ATP + behenate in the lipid particle. fatty-acid--CoA ligase (behenate), lipid particle (reversible), encoded by Q6CW52_KLULA.
- coenzyme A + ATP + behenate -> diphosphate + AMP + docosanoyl-CoA in the lipid particle. fatty-acid--CoA ligase (behenate), lipid particle, encoded by Q6CW52_KLULA.
- coenzyme A + ATP + lignoceric acid -> tetracosanoyl-CoA + AMP + diphosphate in the endoplasmic reticulum membrane. fatty-acid--CoA ligase (lignoceric acid), ER membrane, encoded by Q6CW52_KLULA.
- tetracosanoyl-CoA + AMP + diphosphate -> coenzyme A + ATP + lignoceric acid in the endoplasmic reticulum membrane. fatty-acid--CoA ligase (lignoceric acid), ER membrane (reversible), encoded by Q6CW52_KLULA.
- lignoceric acid [endoplasmic reticulum membrane] -> lignoceric acid [lipid particle]. lignoceric acid transport, ER membrane-lipid particle, no gene assigned.
- coenzyme A + ATP + lignoceric acid -> diphosphate + AMP + tetracosanoyl-CoA in the lipid particle. fatty-acid--CoA ligase (lignoceric acid), lipid particle, encoded by Q6CW52_KLULA.
- tetracosanoyl-CoA [lipid particle] -> tetracosanoyl-CoA [cytoplasm]. tetracosanoyl-CoA transport, lipid particle-cytoplasm, no gene assigned.
- tetracosanoyl-CoA [cytoplasm] -> tetracosanoyl-CoA [endoplasmic reticulum]. tetracosanoyl-CoA transport, no gene assigned.
- tetracosanoyl-CoA [endoplasmic reticulum] -> tetracosanoyl-CoA [cytoplasm]. tetracosanoyl-CoA transport (reversible), no gene assigned.
- tetracosanoyl-CoA [cytoplasm] -> tetracosanoyl-CoA [endoplasmic reticulum membrane]. tetracosanoyl-CoA transport, cytoplasm-ER membrane, no gene assigned.
- tetracosanoyl-CoA [endoplasmic reticulum membrane] -> tetracosanoyl-CoA [cytoplasm]. tetracosanoyl-CoA transport, cytoplasm-ER membrane (reversible), no gene assigned.
- tetracosanoyl-CoA [cytoplasm] -> tetracosanoyl-CoA [lipid particle]. tetracosanoyl-CoA transport, lipid particle-cytoplasm (reversible), no gene assigned.
- diphosphate + AMP + tetracosanoyl-CoA -> coenzyme A + ATP + lignoceric acid in the lipid particle. fatty-acid--CoA ligase (lignoceric acid), lipid particle (reversible), encoded by Q6CW52_KLULA.